# Alpha-enolase (Eno1, UniProt Q6P504)

Organism: Rattus norvegicus
EC: 4.2.1.11

## Function
Multifunctional enzyme that, as well as its role in glycolysis, plays a part in various processes such as growth control, hypoxia tolerance and allergic responses. May also function in the intravascular and pericellular fibrinolytic system due to its ability to serve as a receptor and activator of plasminogen on the cell surface of several cell-types such as leukocytes and neurons. Stimulates immunoglobulin production.

## Reactions catalysed
2-Phospho-D-glyceric acid <=> Phosphoenolpyruvic acid + Water